A KEGG organism pathway
Organism: Burkholderia pyrrocinia (Prokaryotes > Bacteria > Betaproteobacteria > Burkholderia)
The steps and any description are KEGG's general ones. This genome's genes are matched to them by orthology.

Genes:
ABD05_31420: colanic acid biosynthesis acetyltransferase [K03819; EC 2.3.1.-]
ABD05_30015: N-glycosyltransferase [K11936; EC 2.4.1.-]
ABD05_00340: serine acetyltransferase [K00640; EC 2.3.1.30]
ABD05_19070: serine acetyltransferase [K00640; EC 2.3.1.30]
ABD05_21140: serine acetyltransferase [K00640; EC 2.3.1.30]
ABD05_20020: acyltransferase [K16568]

This pathway is Exopolysaccharide biosynthesis - Burkholderia pyrrocinia.
KEGG pathway bpyr00543
Class: Metabolism > Glycan biosynthesis and metabolism
